Organism: Psychrobacillus psychrotolerans. Proteins placed by automatic annotation (unreviewed entries).

Sub-pathway: L-seryl-tRNA(Sec) from L-serine and tRNA(Sec)
Step 1 of 1: serine--tRNA ligase (EC 6.1.1.11). Genes: serS (SAMN05421670_0416, A0A1I6BEA7)
  tRNA(Ser) + L-serine + ATP = L-seryl-tRNA(Ser) + AMP + diphosphate + H(+) [RHEA:12292]
  tRNA(Sec) + L-serine + ATP = L-seryl-tRNA(Sec) + AMP + diphosphate + H(+) [RHEA:42580]

Pathway: selenocysteinyl-tRNA(Sec) biosynthesis (aminoacyl-trna biosynthesis) in Psychrobacillus psychrotolerans.
